MapMan bin: Cell wall organisation > hemicellulose > xyloglucan > biosynthesis > 1,2-alpha-fucosyltransferase (FUT)
Species: Davidia involucrata
Database: MapMan bin assignment (PLAZA 5.0)
Identifier: 21.2.1.1.4
Parent bin: Cell wall organisation > hemicellulose > xyloglucan > biosynthesis

Genes assigned to this bin (1):
- Dinv10649
